L-alanine degradation via dehydrogenase pathway in Kineococcus xinjiangensis

Class: Amino-acid degradation. Proteins placed by automatic annotation (unreviewed entries).

Sub-pathway: NH(3) and pyruvate from L-alanine
Step 1 of 1: alanine dehydrogenase (EC 1.4.1.1). Genes: CLV92_10246 (A0A2S6IUI7)
  L-alanine + NAD(+) + H2O = pyruvate + NH4(+) + NADH + H(+) [RHEA:18405]
